Lipoprotein biosynthesis (signal peptide cleavage) in Litchfieldia salsa

Class: Protein modification. Proteins placed by automatic annotation (unreviewed entries).

Other members. Genes: lspA (SAMN05216565_102150, A0A1H0RED9)
